# Benzoate degradation - Bacteroides thetaiotaomicron VPI-5482
KEGG pathway bth00362
Organism: Bacteroides thetaiotaomicron VPI-5482 (Prokaryotes > Bacteria > Bacteroidota > Bacteroides)
Projected from a reference pathway through KEGG orthologs, so not all of it need apply to this organism.
Class: Metabolism > Xenobiotics biodegradation and metabolism

Reactions
- 2-Carboxy-2,5-dihydro-5-oxofuran-2-acetate <=> 2-Oxo-2,3-dihydrofuran-5-acetate. 2-Carboxy-2,5-dihydro-5-oxofuran-2-acetate <=> 2-Oxo-2,3-dihydrofuran-5-acetate + CO2 (R03470, EC 4.1.1.44). Catalysed by 4-carboxymuconolactone decarboxylase: BT_1393.
- Glutaconyl-1-CoA => Crotonoyl-CoA. Glutaconyl-1-CoA <=> Crotonoyl-CoA + CO2 (R03028, EC 1.3.8.6, 7.2.4.5). Catalysed by carboxybiotin decarboxylase: BT_1689, BT_1696, BT_4415; glutaconyl-CoA/methylmalonyl-CoA decarboxylase subunit gamma: BT_1688.
